Organism: Pedobacter hiemivivus. Proteins placed by automatic annotation (unreviewed entries).

Member: 3-deoxy-8-phosphooctulonate synthase (EC 2.5.1.55). Genes: EZ444_18235 (A0A4R0MZ75)
  D-arabinose 5-phosphate + phosphoenolpyruvate + H2O = 3-deoxy-alpha-D-manno-2-octulosonate-8-phosphate + phosphate [RHEA:14053]

Pathway: lipopolysaccharide biosynthesis (bacterial outer membrane biogenesis) in Pedobacter hiemivivus.
